Propanoate metabolism - Sphingobacterium bambusae
KEGG pathway sbam00640
Organism: Sphingobacterium bambusae (Prokaryotes > Bacteria > Bacteroidota > Sphingobacterium)
The steps and any description are KEGG's general ones. This genome's genes are matched to them by orthology.
Only part of this genome's gene assignments is listed here.
Class: Metabolism > Carbohydrate metabolism

## Reactions
- Oxaloacetate + Propanoyl-CoA <=> 2-Methylcitrate. 2-Methylcitrate + CoA <=> Propanoyl-CoA + Oxaloacetate + H2O (R00931, EC 2.3.3.5). Catalysed by 2-methylcitrate synthase: prpC (SCB77_19070).
- (2S,3R)-3-Hydroxybutane-1,2,3-tricarboxylate <=> Succinate. (2S,3R)-3-Hydroxybutane-1,2,3-tricarboxylate <=> Pyruvate + Succinate (R00409, EC 4.1.3.30). Catalysed by methylisocitrate lyase: prpB (SCB77_19065).
- Propanoyl-CoA <=> Propionyladenylate. Propionyladenylate + CoA <=> AMP + Propanoyl-CoA (R00926, EC 6.2.1.1). Catalysed by acetyl-CoA synthetase: acs (SCB77_15435).
- Propionyladenylate <=> Propanoate. ATP + Propanoate <=> Diphosphate + Propionyladenylate (R01354, EC 6.2.1.1). Catalysed by acetyl-CoA synthetase: acs.
- Enzyme N6-(dihydrolipoyl)lysine => Enzyme N6-(lipoyl)lysine. Enzyme N6-(dihydrolipoyl)lysine + NAD+ <=> Enzyme N6-(lipoyl)lysine + NADH + H+ (R07618, EC 1.8.1.4). Catalysed by dihydrolipoyl dehydrogenase: lpdA (SCB77_07835), lpdA (SCB77_07850).
- Acetyl-CoA => Malonyl-CoA. ATP + Acetyl-CoA + HCO3- <=> ADP + Orthophosphate + Malonyl-CoA (R00742, EC 6.4.1.2). Catalysed by acetyl-CoA carboxylase, biotin carboxylase subunit: accC (SCB77_07550); acetyl-CoA carboxylase carboxyl transferase subunit beta: accD (SCB77_08030); acetyl-CoA carboxylase biotin carboxyl carrier protein: accB (SCB77_07545).
- Succinate <=> Succinyl-CoA. ATP + Succinate + CoA <=> ADP + Orthophosphate + Succinyl-CoA (R00405, EC 6.2.1.5). Catalysed by succinyl-CoA synthetase alpha subunit: sucD (SCB77_17025); succinyl-CoA synthetase beta subunit: sucC (SCB77_07875).

## Modules complete in this genome
- Methylcitrate cycle (M00982)
